Purine metabolism in unclassified Christensenellaceae-Catabacteriaceae (metagenomic species pangenome msp_0424)
Subsystem of Gut microbiome atlas model msp_0424, a genome-scale metabolic model of unclassified Christensenellaceae-Catabacteriaceae (metagenomic species pangenome msp_0424). It holds 70 reactions.
The model file names no subsystems; reactions are grouped by the subsystem or pathway that their identifiers have in BiGG, VMH, KEGG or MetaCyc, so a group may be only a fragment of its pathway.

- H2O + ATP => ADP + Phosphate + H+ in the cytosol. ATP phosphohydrolase (protein-secreting) (EC 3.6.1.3, 3.6.1.5, 3.6.1.8, 3.6.1.15, 3.6.3.1, 3.6.3.2, 3.6.3.3, 3.6.3.4, 3.6.3.5, 3.6.3.6, 3.6.3.7, 3.6.3.8, 3.6.3.9, 3.6.3.10, 3.6.3.11, 3.6.3.12, 3.6.3.14, 3.6.3.15, 3.6.3.16, 3.6.3.17, 3.6.3.18, 3.6.3.19, 3.6.3.20, 3.6.3.21, 3.6.3.22, 3.6.3.23, 3.6.3.24, 3.6.3.25, 3.6.3.26, 3.6.3.27, 3.6.3.28, 3.6.3.29, 3.6.3.30, 3.6.3.31, 3.6.3.32, 3.6.3.33, 3.6.3.34, 3.6.3.35, 3.6.3.36, 3.6.3.37, 3.6.3.38, 3.6.3.39, 3.6.3.40, 3.6.3.41, 3.6.3.42, 3.6.3.43, 3.6.3.44, 3.6.3.46, 3.6.3.47, 3.6.3.48, 3.6.3.49, 3.6.3.50, 3.6.3.51, 3.6.3.52, 3.6.3.53, 3.6.4.1, 3.6.4.2, 3.6.4.3, 3.6.4.4, 3.6.4.5, 3.6.4.6, 3.6.4.7, 3.6.4.8, 3.6.4.9, 3.6.4.10, 3.6.4.11, 3.6.1.-), no gene assigned.
- H2O + ATP => PPi + AMP in the cytosol. ATP pyrophosphohydrolase (EC 3.6.1.8), no gene assigned.
- ATP => PPi + cAMP in the cytosol. ATP pyrophosphate-lyase (cyclizing) (EC 4.6.1.1), no gene assigned.
- ATP + AMP <=> 2 ADP in the cytosol. ATP:AMP phosphotransferase (EC 2.7.4.3), no gene assigned.
- H2O + AMP <=> ribose-5-phosphate + Adenine in the cytosol. AMP phosphoribohydrolase (EC 3.2.2.4), no gene assigned.
- PRPP + Adenine => PPi + AMP in the cytosol. AMP:pyrophosphate phosphoribosyltransferase (EC 2.4.2.7, 2.4.2.8), no gene assigned.
- H2O + H+ + Adenine => NH3 + HYXN in the cytosol. Adenine aminohydrolase (EC 3.5.4.2), no gene assigned.
- PRPP + HYXN => PPi + IMP in the cytosol. IMP:pyrophosphate phosphoribosyltransferase (EC 2.4.2.8), no gene assigned.
- H2O + IMP => Phosphate + H+ + Inosine in the cytosol. Inosine 5'-monophosphate phosphohydrolase (EC 3.1.3.5, 3.1.3.5), no gene assigned.
- H2O + Inosine <=> D-Ribose + HYXN in the cytosol. Inosine ribohydrolase (EC 3.2.2.1, 3.2.2.2, 3.2.2.8), no gene assigned.
- H2O + Adenosine <=> D-Ribose + Adenine in the cytosol. Adenosine ribohydrolase (EC 3.2.2.1, 3.2.2.7, 3.2.2.8), no gene assigned.
- H2O + Guanosine <=> D-Ribose + Guanine in the cytosol. Guanosine ribohydrolase (EC 3.2.2.1, 3.2.2.8), no gene assigned.
- H2O + Xanthosine <=> D-Ribose + XAN in the cytosol. Xanthosine ribohydrolase (EC 3.2.2.1, 3.2.2.8), no gene assigned.
- H2O + NAD + HYXN <=> NADH + H+ + XAN in the cytosol. Xanthine:NAD+ oxidoreductase (EC 1.17.1.4, 1.1.1.204), no gene assigned.
- H2O + NAD + XAN => NADH + H+ + Urate in the cytosol. xanthine:NAD+ oxidoreductase (EC 1.17.1.4, 1.1.1.204), no gene assigned.
- PRPP + XAN => PPi + XMP in the cytosol. XMP:pyrophosphate phosphoribosyltransferase (EC 2.4.2.22, 2.4.2.8), no gene assigned.
- H2O + NAD + IMP <=> NADH + H+ + XMP in the cytosol. IMP:NAD+ oxidoreductase (EC 1.1.1.205), no gene assigned.
- ATP + NH3 + XMP <=> PPi + AMP + H+ + GMP in the cytosol. Xanthosine-5'-phosphate:ammonia ligase (AMP-forming) (EC 6.3.4.1, 6.3.5.2), no gene assigned.
- ATP + GMP <=> ADP + GDP in the cytosol. ATP:(d)GMP phosphotransferase (EC 2.7.4.8), no gene assigned.
- H2O + GMP => Phosphate + H+ + Guanosine in the cytosol. Guanosine 5'-monophosphate phosphohydrolase (EC 3.1.3.5, 3.1.3.5), no gene assigned.
- Phosphate + H+ + Guanosine <=> Guanine + Ribose 1-phosphate in the cytosol. guanosine:orthophosphate ribosyltransferase (EC 2.4.2.1, 2.4.2.15), no gene assigned.
- PRPP + Guanine => PPi + GMP in the cytosol. GMP:pyrophosphate phosphoribosyltransferase (EC 2.4.2.7, 2.4.2.8, 2.4.2.22), no gene assigned.
- Phosphate + H+ + Deoxyguanosine <=> Guanine + deoxyribose-1-phosphate in the cytosol. Deoxyguanosine:orthophosphate ribosyltransferase (EC 2.4.2.1, 2.4.2.4), no gene assigned.
- Phosphate + H+ + Deoxyadenosine <=> Adenine + deoxyribose-1-phosphate in the cytosol. Deoxyadenosine:orthophosphate ribosyltransferase (EC 2.4.2.1, 2.4.2.4), no gene assigned.
- Phosphate + H+ + Adenosine <=> Adenine + Ribose 1-phosphate in the cytosol. Adenosine:orthophosphate ribosyltransferase (EC 2.4.2.1), no gene assigned.
- Phosphate + H+ + Inosine <=> HYXN + Ribose 1-phosphate in the cytosol. inosine:orthophosphate ribosyltransferase (EC 2.4.2.1, 2.4.2.15), no gene assigned.
- Phosphate + H+ + Deoxyinosine <=> HYXN + deoxyribose-1-phosphate in the cytosol. Deoxyinosine:orthophosphate ribosyltransferase (EC 2.4.2.1, 2.4.2.4), no gene assigned.
- Phosphate + H+ + Xanthosine <=> XAN + Ribose 1-phosphate in the cytosol. Xanthosine:orthophosphate ribosyltransferase (EC 2.4.2.1), no gene assigned.
- H2O + ATP + L-Glutamine + XMP => PPi + AMP + L-Glutamate + H+ + GMP in the cytosol. Xanthosine-5'-phosphate:L-glutamine amido-ligase (AMP-forming) (EC 6.3.5.2), no gene assigned.
- H2O + XMP => Phosphate + H+ + Xanthosine in the cytosol. Xanthosine 5'-phosphate phosphohydrolase (EC 3.1.3.5, 3.1.3.5), no gene assigned.
- H2O + IMP <=> FAICAR in the cytosol. IMP 1,2-hydrolase (decyclizing) (EC 3.5.4.10), no gene assigned.
- GTP + L-Aspartate + IMP <=> Phosphate + GDP + 2 H+ + Adenylosuccinate in the cytosol. IMP:L-aspartate ligase (GDP-forming) (EC 6.3.4.4), no gene assigned.
- Adenylosuccinate <=> AMP + Fumarate in the cytosol. N6-(1,2-Dicarboxyethyl)AMP AMP-lyase (EC 4.3.2.2), no gene assigned.
- SAICAR <=> Fumarate + AICAR in the cytosol. 1-(5'-Phosphoribosyl)-5-amino-4-(N-succinocarboxamide)-imidazole (EC 4.3.2.2), no gene assigned.
- 10-Formyltetrahydrofolate + AICAR => Tetrahydrofolate + FAICAR in the cytosol. 10-Formyltetrahydrofolate:5'-phosphoribosyl-5-amino-4- (EC 2.1.2.3), no gene assigned.
- H2O + AMP => Phosphate + H+ + Adenosine in the cytosol. Adenosine 5'-monophosphate phosphohydrolase (EC 3.1.3.5, 3.1.3.5), no gene assigned.
- H2O + H+ + Adenosine => NH3 + Inosine in the cytosol. Adenosine aminohydrolase (EC 3.5.4.4), no gene assigned.
- H2O + AppppA => ATP + AMP in the cytosol. P1,P4-Bis(5'-adenosyl) tetraphosphate nucleotidohydrolase (EC 3.6.1.17), no gene assigned.
- H2O + ApppA => ADP + AMP in the cytosol. P1,P3-Bis(5'-adenosyl) triphosphate adenylohydrolase (EC 3.6.1.29), no gene assigned.
- H2O + GTP => PPi + GMP in the cytosol. Guanosine 5'-triphosphate pyrophosphohydrolase (EC 3.6.1.8, 3.6.1.19), no gene assigned.
- ATP + GTP => AMP + Guanosine 5'-triphosphate,3'-diphosphate in the cytosol. ATP:GTP 3'-pyrophosphotransferase (EC 2.7.6.5), no gene assigned.
- H2O + Guanosine 5'-triphosphate,3'-diphosphate => Phosphate + H+ + Guanosine 3',5'-bis(diphosphate) in the cytosol. Guanosine 3'-diphosphate 5'-triphosphate 5'-phosphohydrolase (EC 3.6.1.11, 3.6.1.40), no gene assigned.
- H2O + Guanosine 3',5'-bis(diphosphate) => PPi + GDP in the cytosol. Guanosine-3',5'-bis(diphosphate) 3'-pyrophosphohydrolase (EC 3.1.7.2), no gene assigned.
- GTP => PPi + cGMP in the cytosol. GTP pyrophosphate-lyase (cyclizing) (EC 4.6.1.1, 4.6.1.2), no gene assigned.
- H2O + 3-phosphoadenylylsulfate => Adenosine 3-5-bisphosphate + Sulfate + H+ in the cytosol. 3'-Phosphoadenylylsulfate nucleotidohydrolase (EC 3.6.1.9, 3.6.2.2), no gene assigned.
- H2O + ITP => PPi + IMP in the cytosol. Inosine 5'-triphosphate pyrophosphohydrolase (EC 3.6.1.8, 3.6.1.19), no gene assigned.
- H2O + ADPribose => AMP + ribose-5-phosphate in the cytosol. ADPribose ribophosphohydrolase (EC 3.6.1.13), no gene assigned.
- H2O + L-Glutamine + PRPP => PPi + L-Glutamate + 5-Phosphoribosylamine in the cytosol. 5-Phosphoribosylamine:pyrophosphate phosphoribosyltransferase (EC 2.4.2.14), no gene assigned.
- ATP + Glycine + 5-Phosphoribosylamine => ADP + Phosphate + H+ + GAR in the cytosol. 5-Phospho-D-ribosylamine:glycine ligase (ADP-forming) (EC 6.3.4.13), no gene assigned.
- 10-Formyltetrahydrofolate + GAR => H+ + Tetrahydrofolate + N-Formyl-GAR in the cytosol. 10-Formyltetrahydrofolate:5'-phosphoribosylglycinamide (EC 2.1.2.2), no gene assigned.
- H2O + ATP + L-Glutamine + N-Formyl-GAR => ADP + Phosphate + L-Glutamate + H+ + 5'-Phosphoribosylformylglycinamidine in the cytosol. 5'-Phosphoribosylformylglycinamide:L-glutamine amido-ligase (EC 6.3.5.3), no gene assigned.
- ATP + 5'-Phosphoribosylformylglycinamidine <=> ADP + Phosphate + H+ + AIR in the cytosol. 2-(Formamido)-N1-(5-phosphoribosyl)acetamidine cyclo-ligase (EC 6.3.3.1), no gene assigned.
- H2O + 2 H+ + Allantoate => CO2 + NH3 + Ureidoglycine in the cytosol. allantoate amidinohydrolase (decarboxylating) (EC 3.5.3.9), no gene assigned.
- H2O + H+ + Deoxyadenosine => NH3 + Deoxyinosine in the cytosol. Deoxyadenosine aminohydrolase (EC 3.5.4.4), no gene assigned.
- H2O + XTP => PPi + XMP in the cytosol. XTP pyrophosphohydrolase (EC 3.6.1.19), no gene assigned.
- H2O + dITP => PPi + dIMP in the cytosol. 2'-Deoxyinosine-5'-triphosphate pyrophosphohydrolase (EC 3.6.1.19), no gene assigned.
- H2O + 2',3'-Cyclic AMP => 3'-AMP in the cytosol. 2',3'-Cyclic AMP 3'-nucleotidohydrolase (EC 3.1.4.16), no gene assigned.
- H2O + 3'-AMP => Phosphate + H+ + Adenosine in the cytosol. 3'-Adenosine monophosphate phosphohydrolase (EC 3.1.3.6), no gene assigned.
- PRPP + 5-Amino-4-imidazolecarboxyamide => PPi + AICAR in the cytosol. 1-(5'-Phosphoribosyl)-5-amino-4-imidazolecarboxamide:pyrophosphate (EC 2.4.2.7), no gene assigned.
- ATP + L-Aspartate + 5'-Phosphoribosyl-4-carboxy-5-aminoimidazole => ADP + Phosphate + 2 H+ + SAICAR in the cytosol. 1-(5-Phosphoribosyl)-5-amino-4-carboxyimidazole:L-aspartate ligase (EC 6.3.2.6), no gene assigned.
- H2O + 2',3'-Cyclic GMP => Gp in the cytosol. 2',3'-Cyclic GMP 3'-nucleotidohydrolase (EC 3.1.4.16), no gene assigned.
- H2O + Gp => Phosphate + H+ + Guanosine in the cytosol. Guanosine 3'-phosphate phosphohydrolase (EC 3.1.3.6), no gene assigned.
- 5'-Phosphoribosyl-4-carboxy-5-aminoimidazole => H+ + 5-phosphoribosyl-5-carboxyaminoimidazole in the cytosol. 5-carboxyamino-1-(5-phospho-D-ribosyl)imidazole carboxymutase (EC 5.4.99.18), no gene assigned.
- GTP + trdrd => H2O + dGTP + trdox in the cytosol. Ribonucleotide reductase: GTP (EC 1.17.4.2), no gene assigned.
- H2O + dGTP => PPi + dGMP in the cytosol. 2'-Deoxyguanosine 5'-triphosphate pyrophosphohydrolase (EC 3.6.1.19), no gene assigned.
- H2O + dGMP => Phosphate + H+ + Deoxyguanosine in the cytosol. 2'-Deoxyguanosine 5'-monophosphate phosphohydrolase (EC 3.1.3.5, 3.1.3.5), no gene assigned.
- H+ + Deoxyguanosine + Triphosphate => H2O + dGTP in the cytosol. dGTP triphosphohydrolase (EC 3.1.5.1), no gene assigned.
- ATP + dGMP <=> ADP + dGDP in the cytosol. ATP:(d)GMP phosphotransferase (EC 2.7.4.12, 2.7.4.8), no gene assigned.
- NADH + H+ + Oxalurate => NAD + Ureidoglycolate in the cytosol. (S)-Ureidoglycolate:NAD+ oxidoreductase (EC 1.1.1.154), no gene assigned.
- NADP + Ureidoglycolate <=> NADPH + H+ + Oxalurate in the cytosol. (S)-Ureidoglycolate:NADP+ oxidoreductase (EC 1.1.1.154), no gene assigned.